Organism: Marine Group I thaumarchaeote SCGC AAA799-D11. Proteins placed by automatic annotation (unreviewed entries).

Sub-pathway: L-valine from pyruvate
Step 1 of 4: acetolactate synthase (EC 2.2.1.6). Genes: ilvH (AAA799D11_00894, A0A087RRJ1), ilvB (AAA799D11_00895, A0A087RRJ2)
  2 pyruvate + H(+) = (2S)-2-acetolactate + CO2 [RHEA:25249]
Step 2 of 4: ketol-acid reductoisomerase (NADP(+)) (EC 1.1.1.86); ketol-acid reductoisomerase [NAD(P)(+)] (EC 1.1.1.383); ketol-acid reductoisomerase (NAD(+)) (EC 1.1.1.382). Genes: ilvC (AAA799D11_00772, A0A087RR79)
  (2R)-2,3-dihydroxy-3-methylbutanoate + NADP(+) = (2S)-2-acetolactate + NADPH + H(+) [RHEA:22068]
  (2R,3R)-2,3-dihydroxy-3-methylpentanoate + NADP(+) = (S)-2-ethyl-2-hydroxy-3-oxobutanoate + NADPH + H(+) [RHEA:13493]
  (2R)-2,3-dihydroxy-3-methylbutanoate + NAD(+) = (2S)-2-acetolactate + NADH + H(+) [RHEA:30627]
Step 4 of 4: branched-chain-amino-acid transaminase (EC 2.6.1.42). Genes: ilvE (AAA799D11_00115, A0A087RV19)
  L-leucine + 2-oxoglutarate = 4-methyl-2-oxopentanoate + L-glutamate [RHEA:18321]
  L-valine + 2-oxoglutarate = 3-methyl-2-oxobutanoate + L-glutamate [RHEA:24813]
  L-isoleucine + 2-oxoglutarate = (S)-3-methyl-2-oxopentanoate + L-glutamate [RHEA:24801]
Step 4 of 4: branched-chain-amino-acid transaminase (EC 2.6.1.42). Genes: ilvE (AAA799D11_00029, A0A087RVN7)
  L-valine + 2-oxoglutarate = 3-methyl-2-oxobutanoate + L-glutamate [RHEA:24813]
  L-isoleucine + 2-oxoglutarate = (S)-3-methyl-2-oxopentanoate + L-glutamate [RHEA:24801]
  L-leucine + 2-oxoglutarate = 4-methyl-2-oxopentanoate + L-glutamate [RHEA:18321]

Pathway: L-valine biosynthesis (amino-acid biosynthesis) in Marine Group I thaumarchaeote SCGC AAA799-D11.
